One subsystem of ecModel_batch_improved (Yeast-Species-GEMs, ec_Naumovozyma_castellii_GEM), a genome-scale metabolic model of Naumovozyma castellii: 35 reactions and 18 genes.

1. D-sorbitol dehydrogenase (D-fructose producing), EC 1.1.1.14
   D-glucitol + NAD → D-fructose + H+ + NADH  (cytoplasm)
   Genes: G0VKH6_NAUCC

2. hexokinase (D-fructose:ATP) (arm)
   ATP + D-fructose → pmet_r_0533  (cytoplasm)
   Genes: Naumovozyma_castellii@Seq_1985 or G0VF23_NAUCC or G0VHB9_NAUCC

3. hexokinase (D-fructose:ATP) (No1)
   pmet_r_0533 + 4.9781e-06 prot_G0VF23 → ADP + D-fructose 6-phosphate + H+  (cytoplasm)
   Genes: G0VF23_NAUCC

4. 6-phosphofructo-2-kinase, EC 2.7.1.105
   ATP + D-fructose 6-phosphate → ADP + beta-D-fructose 2,6-bisphosphate + H+  (cytoplasm)
   Genes: G0V9V3_NAUCC or G0VD74_NAUCC

5. fructose-2,6-bisphosphate 2-phosphatase, EC 3.1.3.46
   beta-D-fructose 2,6-bisphosphate + H2O → D-fructose 6-phosphate + phosphate  (cytoplasm)
   Genes: NCAS0A03590 [G0V627_NAUCC] or G0VKB1_NAUCC

6. phosphofructokinase (arm)
   ATP + D-fructose 6-phosphate → pmet_r_0886  (cytoplasm)
   Genes: G0VGB3_NAUCC or G0VEM6_NAUCC

7. phosphofructokinase (No1)
   pmet_r_0886 + 7.7809e-07 prot_G0VGB3 → ADP + D-fructose 1,6-bisphosphate + H+  (cytoplasm)
   Genes: G0VGB3_NAUCC

8. fructose-bisphosphatase, EC 3.1.3.11
   D-fructose 1,6-bisphosphate + H2O → D-fructose 6-phosphate + phosphate  (cytoplasm)
   Genes: G0VKS4_NAUCC

9. mannose-6-phosphate isomerase (reversible) (No1)
   D-fructose 6-phosphate + 1.9701e-06 prot_G0V782 → D-mannose 6-phosphate  (cytoplasm)
   Genes: G0V782_NAUCC

10. mannose-6-phosphate isomerase (No1)
   D-mannose 6-phosphate + 1.3889e-05 prot_G0V782 → D-fructose 6-phosphate  (cytoplasm)
   Genes: G0V782_NAUCC

11. phosphomannomutase (reversible) (No1)
   D-mannose 6-phosphate + 2.775e-05 prot_G0VFF5 → D-mannose 1-phosphate  (cytoplasm)
   Genes: G0VFF5_NAUCC

12. mannose-1-phosphate guanylyltransferase, EC 2.7.7.13
   D-mannose 1-phosphate + GTP + H+ → diphosphate + GDP-alpha-D-mannose  (cytoplasm)
   Genes: NCAS0J01350 [G0VKS6_NAUCC] or NCAS0J01350 [G0VKS6_NAUCC]

13. phosphomannomutase (No1)
   D-mannose 1-phosphate + 6.3131e-05 prot_G0VFF5 → D-mannose 6-phosphate  (cytoplasm)
   Genes: G0VFF5_NAUCC

14. fructose-bisphosphate aldolase (No1)
   D-fructose 1,6-bisphosphate + 4.3066e-06 prot_G0VJC3 → dihydroxyacetone phosphate + glyceraldehyde 3-phosphate  (cytoplasm)
   Genes: G0VJC3_NAUCC

15. triose-phosphate isomerase (No1)
   dihydroxyacetone phosphate + 5.5556e-07 prot_G0V834 → glyceraldehyde 3-phosphate  (cytoplasm)
   Genes: G0V834_NAUCC

16. fructose-bisphosphate aldolase (reversible) (No1)
   dihydroxyacetone phosphate + glyceraldehyde 3-phosphate + 0.13889 prot_G0VJC3 → D-fructose 1,6-bisphosphate  (cytoplasm)
   Genes: G0VJC3_NAUCC

17. triose-phosphate isomerase (reversible) (No1)
   glyceraldehyde 3-phosphate + 1.6633e-08 prot_G0V834 → dihydroxyacetone phosphate  (cytoplasm)
   Genes: G0V834_NAUCC

18. D-fructose 1-phosphate D-glyceraldehyde-3-phosphate-lyase (reversible) (No1)
   D-glyceraldehyde + dihydroxyacetone phosphate + 0.13889 prot_G0VJC3 → D-fructose 1-phosphate  (cytoplasm)
   Genes: G0VJC3_NAUCC

19. D-fructose 1-phosphate D-glyceraldehyde-3-phosphate-lyase (No1)
   D-fructose 1-phosphate + 4.5687e-05 prot_G0VJC3 → D-glyceraldehyde + dihydroxyacetone phosphate  (cytoplasm)
   Genes: G0VJC3_NAUCC

20. sedoheptulose 1,7-bisphosphate D-glyceraldehyde-3-phosphate-lyase (reversible) (No1)
   D-erythrose 4-phosphate + dihydroxyacetone phosphate + 0.13889 prot_G0VJC3 → sedoheptulose 1,7-bisphosphate  (cytoplasm)
   Genes: G0VJC3_NAUCC

21. sedoheptulose 1,7-bisphosphate D-glyceraldehyde-3-phosphate-lyase (No1)
   sedoheptulose 1,7-bisphosphate + 0.092593 prot_G0VJC3 → D-erythrose 4-phosphate + dihydroxyacetone phosphate  (cytoplasm)
   Genes: G0VJC3_NAUCC

22. phosphofructokinase (No2)
   pmet_r_0886 + 7.7809e-07 prot_G0VEM6 → ADP + D-fructose 1,6-bisphosphate + H+  (cytoplasm)
   Genes: G0VEM6_NAUCC

23. hexokinase (D-fructose:ATP) (No2)
   pmet_r_0533 + 4.9781e-06 prot_G0VHB9 → ADP + D-fructose 6-phosphate + H+  (cytoplasm)
   Genes: G0VHB9_NAUCC

24. L-sorbitol dehydrogenase (L-sorbose-producing), EC 1.1.1.14
   L-glucitol + NAD → H+ + L-sorbose + NADH  (cytoplasm)
   Genes: G0VKH6_NAUCC

25. hexokinase (D-glucose:ATP) (arm)
   ATP + D-glucose → pmet_r_0534  (cytoplasm)
   Genes: Naumovozyma_castellii@Seq_1985 or G0VF23_NAUCC or G0VHB9_NAUCC or G0VAV0_NAUCC or G0V558_NAUCC

26. hexokinase (D-glucose:ATP) (No1)
   4.9781e-06 prot_G0VF23 + pmet_r_0534 → ADP + D-glucose 6-phosphate + H+  (cytoplasm)
   Genes: G0VF23_NAUCC

27. hexokinase (D-glucose:ATP) (No2)
   4.9781e-06 prot_G0VHB9 + pmet_r_0534 → ADP + D-glucose 6-phosphate + H+  (cytoplasm)
   Genes: G0VHB9_NAUCC

28. hexokinase (D-glucose:ATP) (No3)
   pmet_r_0534 + 4.9781e-06 prot_G0VAV0 → ADP + D-glucose 6-phosphate + H+  (cytoplasm)
   Genes: G0VAV0_NAUCC

29. hexokinase (D-glucose:ATP) (No4)
   pmet_r_0534 + 4.9781e-06 prot_G0V558 → ADP + D-glucose 6-phosphate + H+  (cytoplasm)
   Genes: G0V558_NAUCC

30. hexokinase (D-mannose:ATP) (arm)
   ATP + D-mannose → pmet_r_0535  (cytoplasm)
   Genes: Naumovozyma_castellii@Seq_1985 or G0VF23_NAUCC or G0VHB9_NAUCC

31. hexokinase (D-mannose:ATP) (No1)
   4.9781e-06 prot_G0VF23 + pmet_r_0535 → ADP + D-mannose 6-phosphate + H+  (cytoplasm)
   Genes: G0VF23_NAUCC

32. hexokinase (D-mannose:ATP) (No2)
   4.9781e-06 prot_G0VHB9 + pmet_r_0535 → ADP + D-mannose 6-phosphate + H+  (cytoplasm)
   Genes: G0VHB9_NAUCC

33. phosphofructokinase (s7p) (arm)
   ATP + sedoheptulose 7-phosphate → pmet_r_0887  (cytoplasm)
   Genes: G0VGB3_NAUCC or G0VEM6_NAUCC

34. phosphofructokinase (s7p) (No1)
   7.7809e-07 prot_G0VGB3 + pmet_r_0887 → ADP + H+ + sedoheptulose 1,7-bisphosphate  (cytoplasm)
   Genes: G0VGB3_NAUCC

35. phosphofructokinase (s7p) (No2)
   7.7809e-07 prot_G0VEM6 + pmet_r_0887 → ADP + H+ + sedoheptulose 1,7-bisphosphate  (cytoplasm)
   Genes: G0VEM6_NAUCC

Genes: G0V9V3_NAUCC, G0VD74_NAUCC, G0VKH6_NAUCC, NCAS0A03590, G0VKB1_NAUCC, G0VKS4_NAUCC, NCAS0J01350, G0VJC3_NAUCC, Naumovozyma_castellii@Seq_1985, G0VF23_NAUCC, G0VHB9_NAUCC, G0VAV0_NAUCC, G0V558_NAUCC, G0V782_NAUCC, G0VGB3_NAUCC, G0VEM6_NAUCC, G0VFF5_NAUCC, G0V834_NAUCC

Subsystem: Fructose and mannose metabolism